# Porphyrin metabolism - Lactiplantibacillus paraplantarum
KEGG pathway lpx00860
Organism: Lactiplantibacillus paraplantarum (Prokaryotes > Bacteria > Bacilli > Lactiplantibacillus)
The steps and any description are KEGG's general ones. This genome's genes are matched to them by orthology.
Class: Metabolism > Metabolism of cofactors and vitamins

[Reactions]
- Protoporphyrin => Heme. Protoporphyrin + Fe2+ <=> Heme + 2 H+ (R00310, EC 4.98.1.1). Catalysed by protoporphyrin/coproporphyrin ferrochelatase: ASU28_05160.
- Coproporphyrin III => Fe-coproporphyrin III. Fe-coproporphyrin III + 2 H+ <=> Coproporphyrin III + Fe2+ (R11329, EC 4.99.1.9). Catalysed by protoporphyrin/coproporphyrin ferrochelatase: ASU28_05160.
